Sesquiterpenoid and triterpenoid biosynthesis - Methylocystis sp. MJC1
KEGG pathway memc00909
Organism: Methylocystis sp. MJC1 (Prokaryotes > Bacteria > Alphaproteobacteria > Methylocystis)
Projected from a reference pathway through KEGG orthologs, so not all of it need apply to this organism.
Only part of this genome's gene assignments is listed here.
Class: Metabolism > Metabolism of terpenoids and polyketides

Sesquiterpenoids (C15 terpenoids) are a group of terpenoids consisting of three isoprene units. They are derive from farnesyl diphosphate (FPP) and can be cyclized to produce various skeletal structures. Sesquiterpenoid biosynthesis begins with the loss of diphosphate from FPP under the action of sesquiterpene synthesis enzymes, generating an allylic cation that is highly susceptible to intramolecular attacks. Cyclization of the farnesyl cation may take place onto either of the remaining double bonds with the result that 6-, 10-, or 11-membered rings may be formed. Many sesquiterpenoids have been isolated from plants, fungi, marine organisms, and Streptomyces species. This map shows a few examples of acyclic and cyclic sesquiterpenoids.

## Reactions
  Squalene <=> Diploptene (R07322, EC 5.4.99.17). Catalysed by squalene-hopene/tetraprenyl-beta-curcumene cyclase: shc (OGR47_03935).
  Squalene => Diplopterol. Squalene + H2O <=> Diplopterol (R07323, EC 4.2.1.129). Catalysed by squalene-hopene/tetraprenyl-beta-curcumene cyclase: shc.
